Organism: Hydrogenophaga aromaticivorans. Proteins placed by automatic annotation (unreviewed entries).

Sub-pathway: acetoacetate and fumarate from L-phenylalanine
Step 1 of 6: phenylalanine 4-monooxygenase (EC 1.14.16.1). Genes: F3K02_23755 (A0A7Y8H262)
  (6R)-L-erythro-5,6,7,8-tetrahydrobiopterin + L-phenylalanine + O2 = (4aS,6R)-4a-hydroxy-L-erythro-5,6,7,8-tetrahydrobiopterin + L-tyrosine [RHEA:20273]

Not placed at a step:
Other members. Genes: fahA (F3K02_23770, A0A7Y8H0H8)

Pathway: L-phenylalanine degradation (amino-acid degradation) in Hydrogenophaga aromaticivorans.
